A KEGG organism pathway
Organism: Legionella clemsonensis (Prokaryotes > Bacteria > other Gammaproteobacteria > Legionella)
Genes are placed on KEGG's reference pathway by orthology. The organism may not use every step.

## Reaction sequence 1 (genes listed for only part of it)
1) Dimethylallyl diphosphate + Isopentenyl diphosphate => Geranyl diphosphate. Dimethylallyl diphosphate + Isopentenyl diphosphate <=> Diphosphate + Geranyl diphosphate (R01658, EC 2.5.1.1). Catalysed by farnesyl diphosphate synthase: clem_11825.
2) Geranyl diphosphate + Isopentenyl diphosphate => trans,trans-Farnesyl diphosphate. Geranyl diphosphate + Isopentenyl diphosphate <=> Diphosphate + trans,trans-Farnesyl diphosphate (R02003, EC 2.5.1.10). Catalysed by farnesyl diphosphate synthase: clem_11825.
3) trans,trans-Farnesyl diphosphate + Isopentenyl diphosphate => Geranylgeranyl diphosphate. Reaction R02061. No gene is listed for this step.

## Reaction sequence 2 (genes listed for only part of it)
1) Acetyl-CoA <=> Acetoacetyl-CoA. 2 Acetyl-CoA <=> CoA + Acetoacetyl-CoA (R00238, EC 2.3.1.9). Catalysed by acetyl-CoA C-acetyltransferase: pcaF (clem_07195), fadI (clem_10485), thlA (clem_10985).
2) Acetoacetyl-CoA + Acetyl-CoA => (S)-3-Hydroxy-3-methylglutaryl-CoA. Reaction R01978. No gene is listed for this step.
3) (S)-3-Hydroxy-3-methylglutaryl-CoA => (R)-Mevalonate. Reaction R02082. No gene is listed for this step.
4) (R)-Mevalonate => (R)-5-Phosphomevalonate. ATP + (R)-Mevalonate <=> ADP + (R)-5-Phosphomevalonate (R02245, EC 2.7.1.36). Catalysed by mevalonate kinase: clem_02860.
5) (R)-5-Phosphomevalonate => (R)-5-Diphosphomevalonate. Reaction R03245. No gene is listed for this step.
6) (R)-5-Diphosphomevalonate => Isopentenyl diphosphate. ATP + (R)-5-Diphosphomevalonate <=> ADP + Orthophosphate + Isopentenyl diphosphate + CO2 (R01121, EC 4.1.1.33). Catalysed by diphosphomevalonate decarboxylase: clem_02865.
7) Isopentenyl diphosphate <=> Dimethylallyl diphosphate (R01123, EC 5.3.3.2). Catalysed by isopentenyl-diphosphate Delta-isomerase: fni (clem_02915).

## Further reactions
(S)-3-Hydroxy-3-methylglutaryl-CoA <=> (R)-Mevalonate. (R)-Mevalonate + CoA + 2 NAD+ <=> (S)-3-Hydroxy-3-methylglutaryl-CoA + 2 NADH + 2 H+ (R02081, EC 1.1.1.88). Catalysed by hydroxymethylglutaryl-CoA reductase: mvaA (clem_02920).
trans-Anhydromevalonate 5-phosphate => Isopentenyl phosphate. trans-Anhydromevalonate 5-phosphate <=> Isopentenyl phosphate + CO2 (R12895, EC 4.1.1.126). Catalysed by flavin prenyltransferase: ubiX_1 (clem_03000), ubiX_2 (clem_04700).
trans,trans-Farnesyl diphosphate => di-trans,poly-cis-Undecaprenyl diphosphate. trans,trans-Farnesyl diphosphate + 8 Isopentenyl diphosphate <=> di-trans,poly-cis-Undecaprenyl diphosphate + 8 Diphosphate (R06447, EC 2.5.1.31). Catalysed by undecaprenyl diphosphate synthase: ispU (clem_11970).
trans,trans-Farnesyl diphosphate => all-trans-Octaprenyl diphosphate. trans,trans-Farnesyl diphosphate + 5 Isopentenyl diphosphate <=> all-trans-Octaprenyl diphosphate + 5 Diphosphate (R09248, EC 2.5.1.90). Catalysed by octaprenyl-diphosphate synthase: ispB (clem_11905).

Name of this pathway: Terpenoid backbone biosynthesis - Legionella clemsonensis
KEGG pathway lcd00900
Class: Metabolism > Metabolism of terpenoids and polyketides

## Modules complete in this genome
C10-C20 isoprenoid biosynthesis, bacteria (M00364)
